# protein > synthesis > initiation;DNA > synthesis/chromatin structure;RNA > processing > RNA helicase;RNA > processing;hormone metabolism > ethylene > induced-regulated-responsive-activated

Organism: Chlamydomonas reinhardtii
Source: MapMan bin assignment (MapMan 3, JGI v5.5)

Genes assigned to this bin (1):
- CHLRE_03g158750v5 (uncharacterized protein)

Parent bin: protein > synthesis > initiation;DNA > synthesis/chromatin structure;RNA > processing > RNA helicase;RNA > processing;hormone metabolism > ethylene
